A KEGG organism pathway
Organism: Natronocytophaga cellulosiphila ABcell3
The steps and any description are KEGG's general ones. This genome's genes are matched to them by orthology.
Only part of this genome's gene assignments is listed here.

[Reactions]
- Itaconate <=> Itaconyl-CoA. ATP + Itaconate + CoA <=> ADP + Orthophosphate + Itaconyl-CoA (R02404, EC 6.2.1.5). Catalysed by succinyl-CoA synthetase alpha subunit: sucD (RCC89_17915).

Name of this pathway: C5-Branched dibasic acid metabolism - Natronocytophaga cellulosiphila ABcell3
KEGG pathway ncel00660
Class: Metabolism > Carbohydrate metabolism
